Sulfate assimilation in Muntiacus muntjak

Class: Sulfur metabolism. Proteins placed by automatic annotation (unreviewed entries).

Other members. Genes: FD754_012458 (A0A5N3VEE5)
